Glycolysis in Rodentibacter myodis

Class: Carbohydrate degradation. Proteins placed by automatic annotation (unreviewed entries).

Sub-pathway: D-glyceraldehyde 3-phosphate and glycerone phosphate from D-glucose
Step 2 of 4: glucose-6-phosphate isomerase (EC 5.3.1.9). Genes: pgi (BKL49_05715, A0A1V3JQT4)
  alpha-D-glucose 6-phosphate = beta-D-fructose 6-phosphate [RHEA:11816]
Step 3 of 4: 6-phosphofructokinase (EC 2.7.1.11). Genes: pfkA (BKL49_00300, A0A1V3JTW4)
  beta-D-fructose 6-phosphate + ATP = beta-D-fructose 1,6-bisphosphate + ADP + H(+) [RHEA:16109]
Step 4 of 4: fructose-bisphosphate aldolase (EC 4.1.2.13). Genes: BKL49_03600 (A0A1V3JRW1)
  beta-D-fructose 1,6-bisphosphate = D-glyceraldehyde 3-phosphate + dihydroxyacetone phosphate [RHEA:14729]

Sub-pathway: D-glyceraldehyde 3-phosphate from glycerone phosphate
Step 1 of 1: triose-phosphate isomerase (EC 5.3.1.1). Genes: tpiA (BKL49_08950, A0A1V3JMH2)
  D-glyceraldehyde 3-phosphate = dihydroxyacetone phosphate [RHEA:18585]

Sub-pathway: pyruvate from D-glyceraldehyde 3-phosphate
Step 2 of 5: phosphoglycerate kinase (EC 2.7.2.3). Genes: pgk (BKL49_03595, A0A1V3JRX6)
  (2R)-3-phosphoglycerate + ATP = (2R)-3-phospho-glyceroyl phosphate + ADP [RHEA:14801]
Step 3 of 5: phosphoglycerate mutase (2,3-diphosphoglycerate-dependent) (EC 5.4.2.11); phosphoglycerate mutase (2,3-diphosphoglycerate-independent) (EC 5.4.2.12). Genes: gpmA (BKL49_08690, A0A1V3JMS2)
  (2R)-2-phosphoglycerate = (2R)-3-phosphoglycerate [RHEA:15901]
Step 4 of 5: phosphopyruvate hydratase (EC 4.2.1.11). Genes: eno (BKL49_03555, A0A1V3JTA8)
  (2R)-2-phosphoglycerate = phosphoenolpyruvate + H2O [RHEA:10164]
Step 5 of 5: pyruvate kinase (EC 2.7.1.40). Genes: BKL49_05445 (A0A1V3JRG8)
  pyruvate + ATP = phosphoenolpyruvate + ADP + H(+) [RHEA:18157]
